Lipids in Halomonas korlensis CGMCC 1 6981
Subsystem of EMBL GEMs Halomonas korlensis CGMCC 1 6981, a genome-scale metabolic model of Halomonas korlensis CGMCC 1 6981. It holds 5 reactions and 2 genes.
The model file names no subsystems; reactions are grouped by the subsystem or pathway that their identifiers have in BiGG, VMH, KEGG or MetaCyc, so a group may be only a fragment of its pathway.

- Acetyl-CoA + Decanoyl CoA ⇌ 3-Oxododecanoyl-CoA + Coenzyme A in the cytosol. Acetyl CoA C acyltransferase  decanoyl CoA (EC 2.3.1.16), no gene assigned.
- Acetyl-CoA + Dodecanoyl CoA n C120CoA ⇌ 3-Oxotetradecanoyl-CoA + Coenzyme A in the cytosol. Acetyl CoA C acyltransferase  dodecanoyl CoA, no gene assigned.
- O2 + 2 2-Methylbutanoyl-CoA → 2 H2O + 2 Trans-2-Methylbut-2-enoyl-CoA in the cytosol. Acyl CoA dehydrogenase  2 methylbutnoyl CoA (EC 1.3.99.2), encoded by WP_089792066.1.
- Nicotinamide adenine dinucleotide + Decanoyl CoA ⇌ Trans-Dec-2-enoyl-CoA + H+ + Nicotinamide adenine dinucleotide - reduced in the cytosol. Acyl CoA dehydrogenase  decanoyl CoA (EC 1.1.1, 1.3.99.3), encoded by WP_089792066.1 or WP_089796860.1.
- Nicotinamide adenine dinucleotide + Dodecanoyl CoA n C120CoA ⇌ H+ + Nicotinamide adenine dinucleotide - reduced + Trans Dodec 2 enoyl CoA in the cytosol. Acyl CoA dehydrogenase  dodecanoyl CoA, encoded by WP_089792066.1 or WP_089796860.1.